Organism: Pelagivirga sediminicola. Proteins placed by automatic annotation (unreviewed entries).

Sub-pathway: L-glutamate from L-proline
Step 2 of 2: L-glutamate gamma-semialdehyde dehydrogenase (EC 1.2.1.88); proline dehydrogenase (EC 1.5.5.2). Genes: DC366_14470 (A0A2T7G4P8)
  L-glutamate 5-semialdehyde + NAD(+) + H2O = L-glutamate + NADH + 2 H(+) [RHEA:30235]
  L-proline + a quinone = (S)-1-pyrroline-5-carboxylate + a quinol + H(+) [RHEA:23784]

Pathway: L-proline degradation into L-glutamate (amino-acid degradation) in Pelagivirga sediminicola.
